Organism: Sunxiuqinia elliptica. Proteins placed by automatic annotation (unreviewed entries).

Sub-pathway: UDP-alpha-D-glucuronate from UDP-alpha-D-glucose
Step 1 of 1: UDP-glucose 6-dehydrogenase (EC 1.1.1.22). Genes: SAMN05216283_11666 (A0A1I2LMG7)
  UDP-alpha-D-glucose + 2 NAD(+) + H2O = UDP-alpha-D-glucuronate + 2 NADH + 3 H(+) [RHEA:23596]

Pathway: UDP-alpha-D-glucuronate biosynthesis (nucleotide-sugar biosynthesis) in Sunxiuqinia elliptica.
